Medtr3g064580 targets
Medicago truncatula, PlantRegMap

Method: promoter motif matches that lie in conserved elements or pass the FunTFBS conservation filter

Targets with a functional binding site (FunTFBS) (51):
Medtr1g022080, Medtr1g069875, Medtr1g090350, Medtr1g104520, Medtr1g111210, Medtr1g111960, Medtr2g011730, Medtr2g028795, Medtr2g034040, Medtr2g059630, Medtr2g076820, Medtr2g079850, Medtr2g079950, Medtr2g097010, Medtr3g027120, Medtr3g028060, Medtr3g030010, Medtr3g030020, Medtr3g053130, Medtr3g053620, Medtr3g074830, Medtr3g085940, Medtr3g087990, Medtr3g088815, Medtr3g111940,
Medtr3g111950, Medtr4g021865, Medtr4g061650, Medtr4g065017, Medtr4g068475, Medtr4g084225, Medtr4g084970, Medtr4g094302, Medtr4g109910, Medtr5g006200, Medtr5g013620, Medtr6g027010, Medtr6g052980, Medtr6g070890, Medtr7g028940, Medtr7g033705, Medtr7g039400, Medtr7g108150, Medtr8g010220, Medtr8g027385, Medtr8g069315, Medtr8g088250, Medtr8g464460, Medtr8g466040, Medtr8g466390,
Medtr8g469630

Targets with a motif in a conserved element (176):
Medtr0004s0510 Medtr0011s0330 Medtr0050s0240 Medtr0082s0230 Medtr0094s0110 Medtr0262s0050 Medtr0370s0010 Medtr1g017950 Medtr1g018420 Medtr1g018910 Medtr1g019660 Medtr1g031310 Medtr1g034390 Medtr1g050512 Medtr1g054855 Medtr1g060110 Medtr1g069545 Medtr1g089280 Medtr1g090707 Medtr1g090833 Medtr1g094145 Medtr1g095740 Medtr1g099390 Medtr1g102190 Medtr1g104513
Medtr1g107400 Medtr1g107405 Medtr1g107410 Medtr1g108790 Medtr1g112250 Medtr1g112700 Medtr1g114270 Medtr1g114340 Medtr1g114750 Medtr2g005740 Medtr2g007060 Medtr2g010960 Medtr2g011350 Medtr2g017970 Medtr2g018670 Medtr2g018890 Medtr2g019480 Medtr2g024010 Medtr2g024030 Medtr2g034880 Medtr2g047848 Medtr2g063010 Medtr2g066120 Medtr2g080030 Medtr2g081300
Medtr2g081350 Medtr2g081440 Medtr2g090185 Medtr2g090735 Medtr2g091035 Medtr2g097463 Medtr2g099175 Medtr2g100250 Medtr2g104410 Medtr2g437500 Medtr3g019025 Medtr3g026785 Medtr3g028740 Medtr3g034410 Medtr3g050420 Medtr3g064097 Medtr3g072610 Medtr3g073550 Medtr3g077120 Medtr3g082340 Medtr3g085000 Medtr3g085440 Medtr3g088100 Medtr3g088160 Medtr3g089045
Medtr3g095570 Medtr3g095580 Medtr3g096240 Medtr3g101090 Medtr3g106850 Medtr3g107800 Medtr3g109420 Medtr3g112160 Medtr3g113210 Medtr3g117390 Medtr3g415650 Medtr3g498845 Medtr4g007550 Medtr4g008310 Medtr4g015600 Medtr4g023560 Medtr4g036880 Medtr4g050950 Medtr4g059720 Medtr4g064150 Medtr4g068220 Medtr4g075510 Medtr4g076265 Medtr4g079210 Medtr4g082910
Medtr4g090580 Medtr4g094522 Medtr4g097540 Medtr4g102810 Medtr4g113600 Medtr4g116190 Medtr4g121470 Medtr4g123543 Medtr4g124650 Medtr4g129780 Medtr4g133850 Medtr4g459430 Medtr5g008460 Medtr5g010650 Medtr5g024977 Medtr5g031610 Medtr5g035040 Medtr5g035050 Medtr5g038570 Medtr5g042180 Medtr5g043215 Medtr5g061610 Medtr5g061620 Medtr5g063080 Medtr5g063720
Medtr5g066550 Medtr5g069140 Medtr5g080060 Medtr5g081100 Medtr5g083360 Medtr5g091760 Medtr5g093270 Medtr5g094810 Medtr5g094830 Medtr5g097620 Medtr6g007663 Medtr6g007700 Medtr6g008210 Medtr6g013530 Medtr6g016855 Medtr6g028030 Medtr6g032770 Medtr6g082960 Medtr7g009440 Medtr7g011520 Medtr7g021930 Medtr7g024900 Medtr7g024980 Medtr7g028415 Medtr7g028442
Medtr7g028710 Medtr7g052160 Medtr7g060460 Medtr7g068250 Medtr7g068290 Medtr7g082090 Medtr7g087170 Medtr7g087510 Medtr7g090560 Medtr7g094010 Medtr7g106860 Medtr7g108500 Medtr7g108600 Medtr7g111367 Medtr7g113100 Medtr7g451280 Medtr8g012490 Medtr8g013030 Medtr8g023390 Medtr8g023610 Medtr8g024250 Medtr8g069820 Medtr8g077360 Medtr8g077380 Medtr8g101950
Medtr8g104990
